Pathway: Glycolysis / Gluconeogenesis - Naegleria gruberi
KEGG pathway ngr00010
Organism: Naegleria gruberi (Eukaryotes > Protists > Heterolobosea > Tetramitia)
The steps and any description are KEGG's general ones. This genome's genes are matched to them by orthology.
Class: Metabolism > Carbohydrate metabolism

Glycolysis is the process of converting glucose into pyruvate and generating small amounts of ATP (energy) and NADH (reducing power). It is a central pathway that produces important precursor metabolites: six-carbon compounds of glucose-6P and fructose-6P and three-carbon compounds of glycerone-P, glyceraldehyde-3P, glycerate-3P, phosphoenolpyruvate, and pyruvate. Acetyl-CoA, another important precursor metabolite, is produced by oxidative decarboxylation of pyruvate. When the enzyme genes of this pathway are examined in completely sequenced genomes, the reaction steps of three-carbon compounds from glycerone-P to pyruvate form a conserved core module, which is found in almost all organisms and which sometimes contains operon structures in bacterial genomes. Gluconeogenesis is a synthesis pathway of glucose from noncarbohydrate precursors. It is essentially a reversal of glycolysis with minor variations of alternative paths.

Glycolysis (Embden-Meyerhof pathway), glucose => pyruvate (module M00001, complete in this genome):
1. alpha-D-Glucose => alpha-D-Glucose 6-phosphate. ATP + alpha-D-Glucose <=> ADP + alpha-D-Glucose 6-phosphate (R01786, EC 2.7.1.2). Catalysed by glucokinase: NAEGRDRAFT_81163.
2. alpha-D-Glucose 6-phosphate <=> D-Fructose 6-phosphate (R13199, EC 5.3.1.9). Catalysed by glucose-6-phosphate isomerase: NAEGRDRAFT_924.
3. D-Fructose 6-phosphate => D-Fructose 1,6-bisphosphate. ATP + D-Fructose 6-phosphate <=> ADP + D-Fructose 1,6-bisphosphate (R00756, EC 2.7.1.11). Catalysed by ATP-dependent phosphofructokinase / diphosphate-dependent phosphofructokinase: NAEGRDRAFT_35679.
4. D-Fructose 1,6-bisphosphate <=> Glycerone phosphate + D-Glyceraldehyde 3-phosphate (R01068, EC 4.1.2.13). Catalysed by fructose-bisphosphate aldolase, class I: NAEGRDRAFT_56383.
5. Glycerone phosphate <=> D-Glyceraldehyde 3-phosphate. D-Glyceraldehyde 3-phosphate <=> Glycerone phosphate (R01015, EC 5.3.1.1). Catalysed by triosephosphate isomerase (TIM): NAEGRDRAFT_29287.
6. D-Glyceraldehyde 3-phosphate <=> 3-Phospho-D-glyceroyl phosphate. D-Glyceraldehyde 3-phosphate + Orthophosphate + NAD+ <=> 3-Phospho-D-glyceroyl phosphate + NADH + H+ (R01061, EC 1.2.1.12). Catalysed by glyceraldehyde 3-phosphate dehydrogenase (phosphorylating): NAEGRDRAFT_53883, NAEGRDRAFT_81996.
7. 3-Phospho-D-glyceroyl phosphate <=> 3-Phospho-D-glycerate. ATP + 3-Phospho-D-glycerate <=> ADP + 3-Phospho-D-glyceroyl phosphate (R01512, EC 2.7.2.3). Catalysed by phosphoglycerate kinase: NAEGRDRAFT_81218.
8. 3-Phospho-D-glycerate <=> 2-Phospho-D-glycerate. 2-Phospho-D-glycerate <=> 3-Phospho-D-glycerate (R01518, EC 5.4.2.11). Catalysed by 2,3-bisphosphoglycerate-dependent phosphoglycerate mutase: NAEGRDRAFT_35141.
9. 2-Phospho-D-glycerate <=> Phosphoenolpyruvate. 2-Phospho-D-glycerate <=> Phosphoenolpyruvate + H2O (R00658, EC 4.2.1.11). Catalysed by enolase 1/2/3: NAEGRDRAFT_82992.
10. Phosphoenolpyruvate => Pyruvate. ATP + Pyruvate <=> ADP + Phosphoenolpyruvate (R00200, EC 2.7.1.40). Catalysed by pyruvate kinase: NAEGRDRAFT_78488.

Pyruvate oxidation, pyruvate => acetyl-CoA (module M00307, complete in this genome):
1. Pyruvate + Thiamin diphosphate => 2-(alpha-Hydroxyethyl)thiamine diphosphate. Pyruvate + Thiamin diphosphate <=> 2-(alpha-Hydroxyethyl)thiamine diphosphate + CO2 (R00014, EC 1.2.4.1). Catalysed by pyruvate dehydrogenase E1 component subunit alpha: NAEGRDRAFT_56281; pyruvate dehydrogenase E1 component subunit beta: NAEGRDRAFT_39315.
2. 2-(alpha-Hydroxyethyl)thiamine diphosphate + Enzyme N6-(lipoyl)lysine <=> [Dihydrolipoyllysine-residue acetyltransferase] S-acetyldihydrolipoyllysine + Thiamin diphosphate (R03270, EC 1.2.4.1). Catalysed by pyruvate dehydrogenase E1 component subunit alpha: NAEGRDRAFT_56281; pyruvate dehydrogenase E1 component subunit beta: NAEGRDRAFT_39315.
3. [Dihydrolipoyllysine-residue acetyltransferase] S-acetyldihydrolipoyllysine <=> Acetyl-CoA + Enzyme N6-(dihydrolipoyl)lysine. Acetyl-CoA + Enzyme N6-(dihydrolipoyl)lysine <=> CoA + [Dihydrolipoyllysine-residue acetyltransferase] S-acetyldihydrolipoyllysine (R02569, EC 2.3.1.12). Catalysed by pyruvate dehydrogenase E2 component (dihydrolipoyllysine-residue acetyltransferase): NAEGRDRAFT_38032.
- Alternative to steps 1-3: Pyruvate => Acetyl-CoA. Pyruvate + CoA + NAD+ <=> Acetyl-CoA + CO2 + NADH + H+ (R00209, EC 1.2.1.104). Catalysed by pyruvate dehydrogenase E1 component subunit alpha: NAEGRDRAFT_56281; pyruvate dehydrogenase E1 component subunit beta: NAEGRDRAFT_39315; dihydrolipoyl dehydrogenase: NAEGRDRAFT_38237; pyruvate dehydrogenase E2 component (dihydrolipoyllysine-residue acetyltransferase): NAEGRDRAFT_38032.
4. Enzyme N6-(dihydrolipoyl)lysine <=> Enzyme N6-(lipoyl)lysine. Enzyme N6-(dihydrolipoyl)lysine + NAD+ <=> Enzyme N6-(lipoyl)lysine + NADH + H+ (R07618, EC 1.8.1.4). Catalysed by dihydrolipoyl dehydrogenase: NAEGRDRAFT_38237.

Further reactions:
- Oxaloacetate => Phosphoenolpyruvate. ATP + Oxaloacetate <=> ADP + Phosphoenolpyruvate + CO2 (R00341, EC 4.1.1.49). Catalysed by phosphoenolpyruvate carboxykinase (ATP): NAEGRDRAFT_38463.
- beta-D-Glucose => beta-D-Glucose 6-phosphate. ATP + beta-D-Glucose <=> ADP + beta-D-Glucose 6-phosphate (R01600, EC 2.7.1.2). Catalysed by glucokinase: NAEGRDRAFT_81163.
- alpha-D-Glucose 6-phosphate <=> beta-D-Glucose 6-phosphate (R02739, EC 5.1.3.15, 5.3.1.9). Catalysed by glucose-6-phosphate 1-epimerase: NAEGRDRAFT_44414; glucose-6-phosphate isomerase: NAEGRDRAFT_924.
- alpha-D-Glucose 6-phosphate <=> beta-D-Fructose 6-phosphate (R02740, EC 5.3.1.9). Catalysed by glucose-6-phosphate isomerase: NAEGRDRAFT_924.
- D-Fructose 6-phosphate <=> D-Fructose 1,6-bisphosphate. Diphosphate + D-Fructose 6-phosphate <=> Orthophosphate + D-Fructose 1,6-bisphosphate (R00764, EC 2.7.1.90). Catalysed by ATP-dependent phosphofructokinase / diphosphate-dependent phosphofructokinase: NAEGRDRAFT_35679.
- Acetate => Acetyl-CoA. ATP + Acetate + CoA <=> AMP + Diphosphate + Acetyl-CoA (R00235, EC 6.2.1.1). Catalysed by acetyl-CoA synthetase: NAEGRDRAFT_35145.
- Acetaldehyde <=> Acetate. Acetaldehyde + NAD+ + H2O <=> Acetate + NADH + H+ (R00710, EC 1.2.1.3). Catalysed by aldehyde dehydrogenase (NAD+): NAEGRDRAFT_39494, NAEGRDRAFT_44855, NAEGRDRAFT_77543, NAEGRDRAFT_81202; aldehyde dehydrogenase family 7 member A1: NAEGRDRAFT_35633.
- Ethanol <=> Acetaldehyde. Ethanol + NADP+ <=> Acetaldehyde + NADPH + H+ (R00746, EC 1.1.1.2). Catalysed by alcohol dehydrogenase (NADP+): NAEGRDRAFT_60591.
- Ethanol <=> Acetaldehyde. Ethanol + NAD+ <=> Acetaldehyde + NADH + H+ (R00754, EC 1.1.1.1). Catalysed by S-(hydroxymethyl)glutathione dehydrogenase / alcohol dehydrogenase: NAEGRDRAFT_55836; alcohol dehydrogenase: NAEGRDRAFT_56035.
- D-Glucose 1-phosphate <=> alpha-D-Glucose 6-phosphate (R00959, EC 5.4.2.2). Catalysed by phosphoglucomutase: NAEGRDRAFT_39110, NAEGRDRAFT_82954.

Other genes on the map:
- NAEGRDRAFT_78558: dihydrolipoamide acyltransferase [K13997]

Compounds on the reference map, across all species:
Pyruvate; Acetyl-CoA; D-Glucose; Acetate; Oxaloacetate; Thiamin diphosphate; Phosphoenolpyruvate; Acetaldehyde; D-Fructose 6-phosphate; D-Glucose 1-phosphate; Glycerone phosphate; D-Glyceraldehyde 3-phosphate; (S)-Lactate; 3-Phospho-D-glycerate; beta-D-Glucose; 3-Phospho-D-glyceroyl phosphate; alpha-D-Glucose; D-Fructose 1,6-bisphosphate; Ethanol; 2-Phospho-D-glycerate; alpha-D-Glucose 6-phosphate; 2,3-Bisphospho-D-glycerate; beta-D-Glucose 6-phosphate; Salicin; 2-(alpha-Hydroxyethyl)thiamine diphosphate; Arbutin; Arbutin 6-phosphate; Salicin 6-phosphate; Enzyme N6-(lipoyl)lysine; Enzyme N6-(dihydrolipoyl)lysine; [Dihydrolipoyllysine-residue acetyltransferase] S-acetyldihydrolipoyllysine

Modules complete in this genome:
- Glycolysis, core module involving three-carbon compounds (M00002)
- Glycolysis (Embden-Meyerhof pathway), glucose => pyruvate (M00001)
- Pyruvate oxidation, pyruvate => acetyl-CoA (M00307)

Related pathways:
- Citrate cycle (TCA cycle); Pentose phosphate pathway; Starch and sucrose metabolism; Pyruvate metabolism; Propanoate metabolism; Carbon fixation by Calvin cycle
